Arginine and proline metabolism - Amycolatopsis rhabdoformis
KEGG pathway arhd00330
Organism: Amycolatopsis rhabdoformis (Prokaryotes > Bacteria > Actinomycetota > Amycolatopsis)
Projected from a reference pathway through KEGG orthologs, so not all of it need apply to this organism.
Only part of this genome's gene assignments is listed here.
Class: Metabolism > Amino acid metabolism

Reactions
  Agmatine => Putrescine. Agmatine + H2O <=> Putrescine + Urea (R01157, EC 3.5.3.11). Catalysed by agmatinase: speB (VSH64_12005).
  N4-Acetylaminobutanal => 4-Acetamidobutanoate. N4-Acetylaminobutanal + NAD+ + H2O <=> 4-Acetamidobutanoate + NADH + H+ (R05050, EC 1.2.1.3). Catalysed by aldehyde dehydrogenase (NAD+): VSH64_10590, VSH64_17150, VSH64_41945.
  L-Glutamate => L-Glutamyl 5-phosphate. ATP + L-Glutamate <=> ADP + L-Glutamyl 5-phosphate (R00239, EC 2.7.2.11). Catalysed by glutamate 5-kinase: proB (VSH64_22910).
  L-Ornithine <=> L-Glutamate 5-semialdehyde. L-Ornithine + 2-Oxoglutarate <=> L-Glutamate 5-semialdehyde + L-Glutamate (R00667, EC 2.6.1.13). Catalysed by ornithine--oxo-acid transaminase: rocD (VSH64_02730), rocD (VSH64_26260).
  L-Glutamate 5-semialdehyde => L-Glutamate. L-Glutamate 5-semialdehyde + NADP+ + H2O <=> L-Glutamate + NADPH + H+ (R13148, EC 1.2.1.88). Catalysed by 1-pyrroline-5-carboxylate dehydrogenase: pruA (VSH64_02655).
  L-Arginine => L-Ornithine. L-Arginine + H2O <=> L-Ornithine + Urea (R00551, EC 3.5.3.1). Catalysed by arginase: VSH64_46885.
  4-Aminobutyraldehyde => 4-Aminobutanoate. 4-Aminobutyraldehyde + NADP+ + H2O <=> 4-Aminobutanoate + NADPH + H+ (R01986, EC 1.2.1.3). Catalysed by aldehyde dehydrogenase (NAD+): VSH64_10590, VSH64_17150, VSH64_41945.
  4-Aminobutyraldehyde => 4-Aminobutanoate. 4-Aminobutyraldehyde + NAD+ + H2O <=> 4-Aminobutanoate + NADH + H+ (R02549, EC 1.2.1.3). Catalysed by aldehyde dehydrogenase (NAD+): VSH64_10590, VSH64_17150, VSH64_41945.
  N-Methylhydantoin <=> N-Carbamoylsarcosine. ATP + N-Methylhydantoin + 2 H2O <=> ADP + Orthophosphate + N-Carbamoylsarcosine (R03187, EC 3.5.2.14). Catalysed by N-methylhydantoinase A: VSH64_05095, VSH64_05595; N-methylhydantoinase B: VSH64_05100, VSH64_05600, VSH64_08995, VSH64_09315, VSH64_09835, VSH64_18895, VSH64_47940.
  L-Glutamate 5-semialdehyde => L-Glutamate. L-Glutamate 5-semialdehyde + NAD+ + H2O <=> L-Glutamate + NADH + H+ (R00245, EC 1.2.1.88). Catalysed by 1-pyrroline-5-carboxylate dehydrogenase: pruA.
  (S)-1-Pyrroline-5-carboxylate => L-Glutamate. (S)-1-Pyrroline-5-carboxylate + NAD+ + 2 H2O <=> L-Glutamate + NADH + H+ (R00707, EC 1.2.1.88). Catalysed by 1-pyrroline-5-carboxylate dehydrogenase: pruA.
  L-4-Hydroxyglutamate semialdehyde => L-erythro-4-Hydroxyglutamate. L-erythro-4-Hydroxyglutamate + NADH + H+ <=> L-4-Hydroxyglutamate semialdehyde + NAD+ + H2O (R05051, EC 1.2.1.88). Catalysed by 1-pyrroline-5-carboxylate dehydrogenase: pruA.
  L-1-Pyrroline-3-hydroxy-5-carboxylate => L-erythro-4-Hydroxyglutamate. L-1-Pyrroline-3-hydroxy-5-carboxylate + NAD+ + 2 H2O <=> L-erythro-4-Hydroxyglutamate + NADH + H+ (R04444, EC 1.2.1.88). Catalysed by 1-pyrroline-5-carboxylate dehydrogenase: pruA.
  L-1-Pyrroline-3-hydroxy-5-carboxylate => L-erythro-4-Hydroxyglutamate. L-1-Pyrroline-3-hydroxy-5-carboxylate + NADP+ + 2 H2O <=> L-erythro-4-Hydroxyglutamate + NADPH + H+ (R04445, EC 1.2.1.88). Catalysed by 1-pyrroline-5-carboxylate dehydrogenase: pruA.
  D-Proline => 1-Pyrroline-2-carboxylate. D-Proline + Oxygen <=> 1-Pyrroline-2-carboxylate + Hydrogen peroxide (R02894, EC 1.4.3.3). Catalysed by D-amino-acid oxidase: VSH64_02725.
  Peptide => L-Proline. Peptide + H2O <=> L-Proline + Peptide (R00135, EC 3.4.11.5). Catalysed by proline iminopeptidase: pip (VSH64_24140).

Other genes on the map
  speB (VSH64_02460): guanidinobutyrase / D-arginase [K25365; EC 3.5.3.7, 3.5.3.10]

Modules complete in this genome
  Proline biosynthesis, glutamate => proline (M00015)
  Proline metabolism (M00972)
